Pathway: Cationic antimicrobial peptide (CAMP) resistance - Sphingobacterium daejeonense
KEGG pathway sdj01503
Organism: Sphingobacterium daejeonense (Prokaryotes > Bacteria > Bacteroidota > Sphingobacterium)
The steps and any description are KEGG's general ones. This genome's genes are matched to them by orthology.
Class: Human Diseases > Drug resistance: antimicrobial

Interactions and regulation (reference wiring, genes placed by orthology):
Key: -> activation, -| inhibition, => induced expression, =| repressed expression, --- binding, -+- dissociation, ..> indirect effect, -/- lost interaction, ... state change.
mdtE_1 group (mdtE_1, bepF_1, mdtE_2, mexA, acrA, bepF_3, mdtE_3, NCTC13534_04099 [acrA]) --- bepE_9
the complex of mdtE_1 group + bepE_9 --- czcC group (czcC, tolC, oprM_6, bepC, NCTC13534_01967 [tolC], NCTC13534_04195 [tolC])
lpxA_2 -> KDO2-lipid A

Genes:
nlpE (NCTC13534_01387): Copper homeostasis protein CutF [K06079]
amiC (NCTC13534_04431): N-acetylmuramoyl-L-alanine amidase AmiC precursor [K01448; EC 3.5.1.28]
NCTC13534_04432: N-acetylmuramoyl-l-alanine amidase II [K01448; EC 3.5.1.28]
cwlC (NCTC13534_04433): Sporulation-specific N-acetylmuramoyl-L-alanine amidase [K01448; EC 3.5.1.28]
amiA (NCTC13534_04434): N-acetylmuramoyl-L-alanine amidase AmiA precursor [K01448; EC 3.5.1.28]
NCTC13534_00344: V8-like Glu-specific endopeptidase [K04771; EC 3.4.21.107]
mucD_1 (NCTC13534_00419): Probable periplasmic serine endoprotease DegP-like precursor [K04771; EC 3.4.21.107]
mucD_2 (NCTC13534_00434): Probable periplasmic serine endoprotease DegP-like precursor [K04771; EC 3.4.21.107]
NCTC13534_03656: peptidase Do [K04771; EC 3.4.21.107]
mdtE_1 (NCTC13534_01119): Multidrug resistance protein MdtE precursor [K03585]
bepF_1 (NCTC13534_01970): Efflux pump periplasmic linker BepF [K03585]
mdtE_2 (NCTC13534_02039): Multidrug resistance protein MdtE precursor [K03585]
mexA (NCTC13534_02603): Multidrug resistance protein mexA precursor [K03585]
acrA (NCTC13534_03653): Acriflavine resistance protein A precursor [K03585]
bepF_3 (NCTC13534_03784): Efflux pump periplasmic linker BepF [K03585]
NCTC13534_04099: putative efflux pump membrane fusion protein [K03585]
mdtE_3 (NCTC13534_04855): Multidrug resistance protein MdtE precursor [K03585]
bepE_9 (NCTC13534_04853): Efflux pump membrane transporter BepE [K18138]
NCTC13534_01967: type I secretion outer membrane protein, TolC family [K12340]
NCTC13534_04195: type I secretion outer membrane protein, TolC family [K12340]
czcC (NCTC13534_00837): Cation efflux system protein CzcC [K12340]
tolC (NCTC13534_03652): Outer membrane protein tolC precursor [K12340]
oprM_6 (NCTC13534_04100): Outer membrane protein oprM precursor [K12340]
bepC (NCTC13534_04852): Outer membrane efflux protein BepC precursor [K12340]
lpxA_2 (NCTC13534_04995): Acyl-[acyl-carrier-protein]--UDP-N-acetylglucosamine O-acyltransferase [K00677; EC 2.3.1.129]
mprF (NCTC13534_03953): Phosphatidylglycerol lysyltransferase [K14205; EC 2.3.2.3]
